Organism: Homo sapiens

Components:
- HES3 (Transcription factor HES-3, UniProt Q5TGS1)
- HGSNAT (Heparan-alpha-glucosaminide N-acetyltransferase, UniProt Q68CP4)
- B3GNT7 (UDP-GlcNAc:betaGal beta-1,3-N-acetylglucosaminyltransferase 7, UniProt Q8NFL0)
- NRN1 (Neuritin, UniProt Q9NPD7)

hu.MAP: huMAP3_15209.1
Evidence: machine learning method evidence used in automatic assertion (ECO:0008004)

Complex: Predicted complex B3GNT7-HES3-HGSNAT-NRN1
Complex Portal accession: CPX-17241